Tetrahydrofolate biosynthesis in Mongoliibacter ruber

Class: Cofactor biosynthesis. Proteins placed by automatic annotation (unreviewed entries).

Sub-pathway: 2-amino-4-hydroxy-6-hydroxymethyl-7,8-dihydropteridine diphosphate from 7,8-dihydroneopterin triphosphate
Step 3 of 4: dihydroneopterin aldolase (EC 4.1.2.25). Genes: CLW00_105217 (A0A2T0WN20)
  7,8-dihydroneopterin = 6-hydroxymethyl-7,8-dihydropterin + glycolaldehyde [RHEA:10540]

Sub-pathway: 7,8-dihydrofolate from 2-amino-4-hydroxy-6-hydroxymethyl-7,8-dihydropteridine diphosphate and 4-aminobenzoate
Step 1 of 2: dihydropteroate synthase (EC 2.5.1.15). Genes: CLW00_10510 (A0A2T0WMF9)
  (7,8-dihydropterin-6-yl)methyl diphosphate + 4-aminobenzoate = 7,8-dihydropteroate + diphosphate [RHEA:19949]

Sub-pathway: 5,6,7,8-tetrahydrofolate from 7,8-dihydrofolate
Step 1 of 1: dihydrofolate reductase (EC 1.5.1.3). Genes: CLW00_11153 (A0A2T0WG85)
  (6S)-5,6,7,8-tetrahydrofolate + NADP(+) = 7,8-dihydrofolate + NADPH + H(+) [RHEA:15009]

Not placed at a step:
Other members. Genes: CLW00_106299 (A0A2T0WLT5)
